A KEGG organism pathway
Organism: Capnocytophaga haemolytica (Prokaryotes > Bacteria > Bacteroidota > Capnocytophaga)
Derived from the reference map by orthology, which does not show that the pathway is active here.

Interactions and regulation (reference wiring, genes placed by orthology):
  Key: -> activation, -| inhibition, => induced expression, =| repressed expression, --- binding, -+- dissociation, ..> indirect effect, -/- lost interaction, ... state change.
  AXF12_09775 [acrA]/AXF12_05105 [acrA] --- AXF12_08875 [tolC]/AXF12_03570 [tolC]/AXF12_06070 [tolC]
  AXF12_05505 [lpxA] -> KDO2-lipid A

Genes:
  AXF12_00205: hypothetical protein [K06079]
  AXF12_09070: N-acetylmuramoyl-L-alanine amidase [K01448; EC 3.5.1.28]
  AXF12_04990: serine protease [K04771; EC 3.4.21.107]
  AXF12_11395: peptidylprolyl isomerase [K03767; EC 5.2.1.8]
  AXF12_09320: peptidylprolyl isomerase [K03767; EC 5.2.1.8]
  AXF12_09775: efflux transporter periplasmic adaptor subunit [K03585]
  AXF12_05105: efflux transporter periplasmic adaptor subunit [K03585]
  AXF12_08875: transporter [K12340]
  AXF12_03570: transporter [K12340]
  AXF12_06070: transporter [K12340]
  AXF12_05505: acyl-[acyl-carrier-protein]--UDP-N-acetylglucosamine O-acyltransferase [K00677; EC 2.3.1.129]

This pathway is Cationic antimicrobial peptide (CAMP) resistance - Capnocytophaga haemolytica.
KEGG pathway chg01503
Class: Human Diseases > Drug resistance: antimicrobial
